Organism: Volvox carteri. PlantSEED functional roles with their genes and reactions; genes were assigned by protein similarity to curated Arabidopsis enzymes.

5-methyltetrahydropteroyltriglutamate--homocysteine methyltransferase (EC 2.1.1.14)
  genes: Vocar20008174m
  Homocysteine + 5-Methyltetrahydropteroyltri-L-glutamate => L-Methionine + tetrahydropteroyl tri-L-glutamate
  Homocysteine + 5-Methyltetrahydrofolate => L-Methionine + Tetrahydrofolate
Dihydrofolate reductase (EC 1.5.1.3)
  genes: Vocar20011273m
  NADP + Tetrahydrofolate <=> NADPH + H+ + Dihydrofolate
5,10-methylenetetrahydrofolate reductase (EC 1.5.1.20)
  genes: Vocar20007458m
  NAD + 5-Methyltetrahydrofolate <=> NADH + H+ + 5-10-Methylenetetrahydrofolate
Serine hydroxymethyltransferase (EC 2.1.2.1)
  genes: Vocar20010259m, Vocar20009306m, Vocar20007327m
  H2O + Glycine + 5-10-Methylenetetrahydrofolate <=> L-Serine + Tetrahydrofolate
Formate--tetrahydrofolate ligase (EC 6.3.4.3)
  genes: Vocar20014709m
  ATP + Formate + Tetrahydrofolate <=> ADP + Phosphate + 10-Formyltetrahydrofolate
  ADP + Phosphate + FORMYL-THF-GLU-N <=> ATP + Formate + THF-GLU-N
Methenyltetrahydrofolate cyclohydrolase (EC 3.5.4.9)
  genes: Vocar20008019m, Vocar20011337m
  H2O + 5-10-Methenyltetrahydrofolate <=> H+ + 10-Formyltetrahydrofolate
  H2O + CPD-5727 <=> FORMYL-THF-GLU-N
Methylenetetrahydrofolate dehydrogenase (NADP+) (EC 1.5.1.5)
  genes: Vocar20008019m, Vocar20011337m
  NADP + 5-10-Methylenetetrahydrofolate <=> NADPH + 5-10-Methenyltetrahydrofolate
5,10-methenyltetrahydrofolate to 5-formyltetrahydrofolate hydrolase
  genes: Vocar20010259m, Vocar20009306m, Vocar20007327m
  H2O + 5-10-Methenyltetrahydrofolate <=> H+ + 5-Formyltetrahydrofolate
5-formyltetrahydrofolate cyclo-ligase (EC 6.3.3.2)
  genes: Vocar20014383m
  ATP + 5-Formyltetrahydrofolate => ADP + Phosphate + 5-10-Methenyltetrahydrofolate
Aminomethyltransferase (glycine cleavage system T protein) (EC 2.1.2.10)
  genes: Vocar20003318m
  NAD + Glycine + Tetrahydrofolate <=> NADH + CO2 + NH3 + 5-10-Methylenetetrahydrofolate
Dihydrolipoamide dehydrogenase of glycine cleavage system, L protein (EC 1.8.1.4)
  genes: Vocar20014566m
  NAD + Glycine + Tetrahydrofolate <=> NADH + CO2 + NH3 + 5-10-Methylenetetrahydrofolate
Glycine cleavage system H protein
  genes: Vocar20002761m
  NAD + Glycine + Tetrahydrofolate <=> NADH + CO2 + NH3 + 5-10-Methylenetetrahydrofolate
Glycine dehydrogenase [decarboxylating] (glycine cleavage system P protein) (EC 1.4.4.2)
  genes: Vocar20004150m
  NAD + Glycine + Tetrahydrofolate <=> NADH + CO2 + NH3 + 5-10-Methylenetetrahydrofolate
Thymidylate synthase (EC 2.1.1.45)
  genes: Vocar20011273m
  5-10-Methylenetetrahydrofolate + dUMP => dTMP + Dihydrofolate

PlantSEED subsystem: Folate-mediated one-carbon metabolism.
Class: Cofactors
MetaCyc pathways covered: folate transformations II